Organism: Dioscorea dumetorum
Source: MapMan bin assignment (PLAZA 5.0)

Genes assigned to this bin (7):
DDU463G0009, DDU521G0098, DDU438G0033, DDU556G1265, DDU739G0249, DDU524G0302, DDU661G0004

MapMan bin: Coenzyme metabolism > NAD/NADP biosynthesis > NAD kinase
Identifier: 7.9.5
Parent bin: Coenzyme metabolism > NAD/NADP biosynthesis
